One subsystem of EMBL GEMs Brucella melitensis bv 1 str 16M, a genome-scale metabolic model of Brucella melitensis bv 1 str 16M: 8 reactions and 7 genes.
The model file names no subsystems; reactions are grouped by the subsystem or pathway that their identifiers have in BiGG, VMH, KEGG or MetaCyc, so a group may be only a fragment of its pathway.

reaction | equation | compartment | EC | gene rule | PMID
Alanine racemase | L-Alanine <-> D-Alanine | cytosol | 5.1.1.1 | WP_002967219.1 | -
D-Amino acid dehydrogenase | D-Alanine + FAD + H2O -> FADH2 + Ammonium + Pyruvate | cytosol | 1.4.99.1 | WP_002965723.1 | -
L-alanine transaminase | 2-Oxoglutarate + L-Alanine <-> L-Glutamate + Pyruvate | cytosol | 2.6.1.2 | WP_002964395.1 or WP_004684429.1 | -
Aspartate transaminase | 2-Oxoglutarate + L-Aspartate <-> L-Glutamate + Oxaloacetate | cytosol | 2.6.1.1 | WP_004684050.1 or WP_004684429.1 | -
L-asparaginase | L-Asparagine + H2O -> L-Aspartate + Ammonium | periplasm | 3.5.1.38 | WP_004684476.1 | -
L-asparaginase | L-Asparagine + H2O -> L-Aspartate + Ammonium | cytosol | 3.5.1.38 | WP_004684476.1 | -
Asparagine synthetase | L-Aspartate + ATP + Ammonium -> AMP + L-Asparagine + H+ + Diphosphate | cytosol | 6.3.1.1 | WP_004684476.1 | -
L-aspartase | L-Aspartate -> Fumarate + Ammonium | cytosol | 4.3.1.1 | WP_004686716.1 | -

Genes: WP_002967219.1, WP_002964395.1, WP_004684429.1, WP_004684476.1, WP_004686716.1, WP_004684050.1, WP_002965723.1

Subsystem: Alanine and Aspartate Metabolism